Organism: Henriciella mobilis. Proteins placed by automatic annotation (unreviewed entries).

Sub-pathway: 5-aminolevulinate from glycine
Step 1 of 1: 5-aminolevulinate synthase (EC 2.3.1.37). Genes: hemA (D1223_12145, A0A399R9B8)
  succinyl-CoA + glycine + H(+) = 5-aminolevulinate + CO2 + CoA [RHEA:12921]

Sub-pathway: coproporphyrinogen-III from 5-aminolevulinate
Step 1 of 4: porphobilinogen synthase (EC 4.2.1.24). Genes: D1223_12620 (A0A399RF86)
  2 5-aminolevulinate = porphobilinogen + 2 H2O + H(+) [RHEA:24064]
Step 2 of 4: hydroxymethylbilane synthase (EC 2.5.1.61). Genes: hemC (D1223_08015, A0A399RGS8)
  4 porphobilinogen + H2O = hydroxymethylbilane + 4 NH4(+) [RHEA:13185]
Step 4 of 4: uroporphyrinogen decarboxylase (EC 4.1.1.37). Genes: hemE (D1223_06920, A0A399RKW7)
  uroporphyrinogen III + 4 H(+) = coproporphyrinogen III + 4 CO2 [RHEA:19865]

Sub-pathway: protoporphyrinogen-IX from coproporphyrinogen-III (AdoMet route)
Step 1 of 1: coproporphyrinogen dehydrogenase (EC 1.3.98.3). Genes: hemN (D1223_09690, A0A399RHX7)
  coproporphyrinogen III + 2 S-adenosyl-L-methionine = protoporphyrinogen IX + 2 5'-deoxyadenosine + 2 L-methionine + 2 CO2 [RHEA:15425]

Sub-pathway: protoporphyrin-IX from protoporphyrinogen-IX
Step 1 of 1. Genes: D1223_06925 (A0A399RFL9)
  protoporphyrinogen IX + 3 A = protoporphyrin IX + 3 AH2 [RHEA:62000]

Pathway: protoporphyrin-IX biosynthesis (porphyrin-containing compound metabolism) in Henriciella mobilis.
